A KEGG organism pathway
Organism: Salpingoeca rosetta (Eukaryotes > Protists > other Opisthokonta > Choanoflagellates)
Genes are placed on KEGG's reference pathway by orthology. The organism may not use every step.

[Reaction sequence 1]
Step 1: sn-Glycerol 3-phosphate => 1-Acyl-sn-glycerol 3-phosphate. sn-Glycerol 3-phosphate + Acyl-CoA <=> 1-Acyl-sn-glycerol 3-phosphate + CoA (R00851, EC 2.3.1.15). Catalysed by glycerol-3-phosphate O-acyltransferase / dihydroxyacetone phosphate acyltransferase: PTSG_03309.
Step 2: 1-Acyl-sn-glycerol 3-phosphate => Phosphatidate. Phosphatidate + CoA <=> 1-Acyl-sn-glycerol 3-phosphate + Acyl-CoA (R02241, EC 2.3.1.51). Catalysed by lysophosphatidate acyltransferase: PTSG_11296; lysocardiolipin and lysophospholipid acyltransferase: PTSG_08879; lysophosphatidic acid acyltransferase / lysophosphatidylinositol acyltransferase: PTSG_02252; TAG lipase / steryl ester hydrolase / phospholipase A2 / LPA acyltransferase: PTSG_09434; lysophosphatidiate acyltransferase: PTSG_03262.
Step 3: Phosphatidate => 1,2-Diacyl-sn-glycerol. Phosphatidate + H2O <=> 1,2-Diacyl-sn-glycerol + Orthophosphate (R02239, EC 3.1.3.4). Catalysed by phosphatidate phosphatase LPIN: PTSG_05861; diacylglycerol diphosphate phosphatase / phosphatidate phosphatase: PTSG_09749.
Step 4: 1,2-Diacyl-sn-glycerol => Triacylglycerol. Triacylglycerol + CoA <=> 1,2-Diacyl-sn-glycerol + Acyl-CoA (R02251, EC 2.3.1.20). Catalysed by diacylglycerol O-acyltransferase 1: PTSG_02810.

[Reaction sequence 2]
Step 1: Triacylglycerol => 1,2-Diacyl-sn-glycerol. Triacylglycerol + H2O <=> 1,2-Diacyl-sn-glycerol + Fatty acid (R02250, EC 3.1.1.3). Catalysed by TAG lipase / steryl ester hydrolase / phospholipase A2 / LPA acyltransferase: PTSG_09434; TAG lipase / lysophosphatidylethanolamine acyltransferase: PTSG_01087.
Step 2: 1,2-Diacyl-sn-glycerol => 1-Acylglycerol. 1,2-Diacyl-sn-glycerol + H2O <=> 1-Acylglycerol + Fatty acid (R02687, EC 3.1.1.3). Catalysed by TAG lipase / steryl ester hydrolase / phospholipase A2 / LPA acyltransferase: PTSG_09434; TAG lipase / lysophosphatidylethanolamine acyltransferase: PTSG_01087.
Step 3: 1-Acylglycerol => Glycerol. 1-Acylglycerol + H2O <=> Glycerol + Fatty acid (R01351, EC 3.1.1.23). Catalysed by acylglycerol lipase: PTSG_04220, PTSG_07305, PTSG_10748.

[Further reactions]
- Glycerol => sn-Glycerol 3-phosphate. ATP + Glycerol <=> ADP + sn-Glycerol 3-phosphate (R00847, EC 2.7.1.30). Catalysed by glycerol kinase: PTSG_09443.
- 1,2-Diacyl-sn-glycerol => Phosphatidate. ATP + 1,2-Diacyl-sn-glycerol <=> ADP + Phosphatidate (R02240, EC 2.7.1.107). Catalysed by diacylglycerol kinase (ATP): PTSG_07403, PTSG_09259.
- Digalactosyl-diacylglycerol => 1,2-Diacyl-3-beta-D-galactosyl-sn-glycerol. Digalactosyl-diacylglycerol + H2O <=> 1,2-Diacyl-3-beta-D-galactosyl-sn-glycerol + D-Galactose (R04470, EC 3.2.1.22). Catalysed by alpha-galactosidase: PTSG_02182, PTSG_02230, PTSG_06551, PTSG_08545.
- D-Glyceraldehyde <=> D-Glycerate. D-Glyceraldehyde + NAD+ + H2O <=> D-Glycerate + NADH + H+ (R01752, EC 1.2.1.3). Catalysed by aldehyde dehydrogenase (NAD+): PTSG_05426, PTSG_11163; aldehyde dehydrogenase family 7 member A1: PTSG_07579.
- D-Glycerate => 2-Phospho-D-glycerate. D-Glycerate + ATP <=> 2-Phospho-D-glycerate + ADP (R08572, EC 2.7.1.165). Catalysed by glycerate 2-kinase: PTSG_02380.
- Glycerol <=> D-Glyceraldehyde. Glycerol + NADP+ <=> D-Glyceraldehyde + NADPH + H+ (R01041, EC 1.1.1.2). Catalysed by alcohol dehydrogenase (NADP+): PTSG_06587, PTSG_07601.

The pathway described above: Glycerolipid metabolism - Salpingoeca rosetta
KEGG pathway sre00561
Class: Metabolism > Lipid metabolism

[Modules complete in this genome]
- Acylglycerol degradation (M00098)
- Triacylglycerol biosynthesis (M00089)
